Phenylalanine metabolism - Cryptococcus deuterogattii
KEGG pathway cdeu00360
Organism: Cryptococcus deuterogattii (Eukaryotes > Fungi > Basidiomycetes > Tremellomycetes)
Genes are placed on KEGG's reference pathway by orthology. The organism may not use every step.
Class: Metabolism > Amino acid metabolism

Reactions:
* (3S)-3-Hydroxyadipyl-CoA => 3-Oxoadipyl-CoA. (3S)-3-Hydroxyadipyl-CoA + NAD+ <=> 3-Oxoadipyl-CoA + NADH + H+ (R06941, EC 1.1.1.157). Catalysed by 3-hydroxybutyryl-CoA dehydrogenase: CNBG_2449.
* Phenylpyruvate <=> L-Phenylalanine. L-Phenylalanine + 2-Oxoglutarate <=> Phenylpyruvate + L-Glutamate (R00694, EC 2.6.1.1, 2.6.1.5, 2.6.1.57, 2.6.1.9). Catalysed by histidinol-phosphate aminotransferase: CNBG_1530; aromatic amino acid aminotransferase I / 2-aminoadipate transaminase: CNBG_1526; aspartate aminotransferase, mitochondrial: CNBG_4763, CNBG_4801.
* 2-Phenylacetamide => Phenylacetic acid. 2-Phenylacetamide + H2O <=> Phenylacetic acid + Ammonia (R02540, EC 3.5.1.4). Catalysed by amidase: CNBG_4074, CNBG_4986.
* L-Phenylalanine => Phenethylamine. L-Phenylalanine <=> Phenethylamine + CO2 (R00699, EC 4.1.1.28). Catalysed by aromatic-L-amino-acid/L-tryptophan decarboxylase: CNBG_0548.
* Phenethylamine <=> Phenylacetaldehyde. Phenethylamine + Oxygen + H2O <=> Phenylacetaldehyde + Ammonia + Hydrogen peroxide (R02613, EC 1.4.3.21, 1.4.3.4). Catalysed by monoamine oxidase: CNBG_4655; primary-amine oxidase: CNBG_4576.

Compounds on the reference map, across all species:
Pyruvate; Acetyl-CoA; Succinate; L-Phenylalanine; L-Tyrosine; Acetaldehyde; Succinyl-CoA; Fumarate; Phenylpyruvate; trans-Cinnamate; Benzoyl-CoA; Phenylacetyl-CoA; 2-Hydroxy-2,4-pentadienoate; Phenylacetaldehyde; 4-Hydroxyphenylacetate; 3-(2-Hydroxyphenyl)propanoate; trans-2-Hydroxycinnamate; alpha-Oxo-benzeneacetic acid; 3-Oxoadipyl-CoA; D-Phenylalanine; 2-Phenylacetamide; 2-Hydroxy-3-phenylpropenoate; N-Acetyl-L-phenylalanine; 4-Hydroxy-2-oxopentanoate; 3-(2,3-Dihydroxyphenyl)propanoate; Phenylacetylglutamine; 2-Hydroxy-6-oxonona-2,4-diene-1,9-dioate; Phenethylamine; 3-Hydroxyphenylacetate; Phenylacetylglycine; Phenyllactate; Phenylpropanoate; 2-Hydroxyphenylacetate; Phenylethyl alcohol; 2,6-Dihydroxyphenylacetate; Phenylacetic acid; 3-(3-Hydroxyphenyl)propanoic acid; cis-3-(Carboxy-ethyl)-3,5-cyclo-hexadiene-1,2-diol; trans-3-Hydroxycinnamate; cis-3-(3-Carboxyethenyl)-3,5-cyclohexadiene-1,2-diol; trans-2,3-Dihydroxycinnamate; 2-Hydroxy-6-ketononatrienedioate; 5-Carboxy-2-pentenoyl-CoA; (3S)-3-Hydroxyadipyl-CoA; Phenylglyoxylyl-CoA; 3-Oxo-5,6-dehydrosuberyl-CoA; 3-Oxo-5,6-dehydrosuberyl-CoA semialdehyde; 2-Oxepin-2(3H)-ylideneacetyl-CoA; 2-(1,2-Epoxy-1,2-dihydrophenyl)acetyl-CoA

Related pathways:
* Glycolysis / Gluconeogenesis; Citrate cycle (TCA cycle); Tyrosine metabolism; Phenylalanine, tyrosine and tryptophan biosynthesis
